16bestgem Fragilariopsis cylindrus: octanoyl-[acyl-carrier protein] biosynthesis (mitochondria, yeast)
Organism: Fragilariopsis cylindrus
12 reactions and 23 genes.

1. Acyl-[acyl-carrier-protein]:malonyl-[acyl-carrier-protein] (3-OXOACYL-ACP-SYNTH-BASE-RXN)
   an acetyl-[acp] + a malonyl-[acp] + H+ => a soluble [acyl-carrier protein] + an acetoacetyl-[acp] + CO2  (cytosol)
   Genes: (FRACYDRAFT_271240) or (FRACYDRAFT_228745) or (FRACYDRAFT_171253) or (FRACYDRAFT_260660) or (FRACYDRAFT_271240 and FRACYDRAFT_228745) or (FRACYDRAFT_262994) or (FRACYDRAFT_291592) or (FRACYDRAFT_185617)

2. acetoacetyl-[acyl-carrier protein] reductase (RXN-9514)
   an acetoacetyl-[acp] + NADPH + H+ => a (3R)-3-hydroxybutanoyl-[acp] + NADP+  (cytosol)
   Genes: (FRACYDRAFT_223820) or (FRACYDRAFT_208648) or (FRACYDRAFT_200536 and FRACYDRAFT_209709 and FRACYDRAFT_156363) or (FRACYDRAFT_243934) or (FRACYDRAFT_274358 and FRACYDRAFT_232706 and FRACYDRAFT_188091) or (FRACYDRAFT_242202 and FRACYDRAFT_141982) or (FRACYDRAFT_274358) or (FRACYDRAFT_232706) or (FRACYDRAFT_197230) or (FRACYDRAFT_188091) or (FRACYDRAFT_208887)

3. (3R)-3-hydroxybutanoyl-[acyl-carrier-protein] hydratase (4.2.1.58-RXN)
   a (3R)-3-hydroxybutanoyl-[acp] => H2O + a (2E)-but-2-enoyl-[acp]  (cytosol)
   Genes: FRACYDRAFT_232938

4. crotonyl-[acyl-carrier protein] reductase (NADP) (RXN-9515)
   a (2E)-but-2-enoyl-[acp] + NADPH + H+ => a butanoyl-[acp] + NADP+  (cytosol)
   Genes: (FRACYDRAFT_173527) or (FRACYDRAFT_232542)

5. 3-oxo-hexanoyl-[acyl-carrier protein] synthase (RXN-9516)
   a butanoyl-[acp] + a malonyl-[acp] + H+ => a 3-oxohexanoyl-[acp] + CO2 + a soluble [acyl-carrier protein]  (cytosol)
   Genes: (FRACYDRAFT_228745) or (FRACYDRAFT_271240) or (FRACYDRAFT_271240 and FRACYDRAFT_228745) or (FRACYDRAFT_262994) or (FRACYDRAFT_291592) or (FRACYDRAFT_185617) or (FRACYDRAFT_171253) or (FRACYDRAFT_260660)

6. 3-hydroxyhexanoyl-[acyl-carrier protein] reductase (RXN-9518)
   a 3-oxohexanoyl-[acp] + NADPH + H+ => a (3R)-3-hydroxyhexanoyl-[acp] + NADP+  (cytosol)
   Genes: (FRACYDRAFT_188091) or (FRACYDRAFT_208648) or (FRACYDRAFT_223820) or (FRACYDRAFT_200536 and FRACYDRAFT_209709 and FRACYDRAFT_156363) or (FRACYDRAFT_243934) or (FRACYDRAFT_274358 and FRACYDRAFT_232706 and FRACYDRAFT_188091) or (FRACYDRAFT_242202 and FRACYDRAFT_141982) or (FRACYDRAFT_274358) or (FRACYDRAFT_232706) or (FRACYDRAFT_197230) or (FRACYDRAFT_208887)

7. (3R)-3-Hydroxybutanoyl-[acyl-carrier-protein] hydro-lyase (RXN-9520)
   a (3R)-3-hydroxyhexanoyl-[acp] => a (2E)-hex-2-enoyl-[acp] + H2O  (cytosol)
   Genes: FRACYDRAFT_232938

8. trans hex-2-enoyl-[acp] reductase (RXN-9521)
   a (2E)-hex-2-enoyl-[acp] + NADPH + H+ => a hexanoyl-[acp] + NADP+  (cytosol)
   Genes: (FRACYDRAFT_173527) or (FRACYDRAFT_232542)

9. 3-oxo-octanoyl-[acyl-carrier protein] synthase (RXN-9523)
   a hexanoyl-[acp] + a malonyl-[acp] + H+ => a 3-oxooctanoyl-[acp] + CO2 + a soluble [acyl-carrier protein]  (cytosol)
   Genes: (FRACYDRAFT_228745) or (FRACYDRAFT_271240) or (FRACYDRAFT_271240 and FRACYDRAFT_228745) or (FRACYDRAFT_262994) or (FRACYDRAFT_291592) or (FRACYDRAFT_185617) or (FRACYDRAFT_171253) or (FRACYDRAFT_260660)

10. 3-oxo-octanoyl-[acyl-carrier protein] reductase (RXN-9524)
   a 3-oxooctanoyl-[acp] + NADPH + H+ => a (3R)-3-hydroxyoctanoyl-[acp] + NADP+  (cytosol)
   Genes: (FRACYDRAFT_223820) or (FRACYDRAFT_208648) or (FRACYDRAFT_200536 and FRACYDRAFT_209709 and FRACYDRAFT_156363) or (FRACYDRAFT_243934) or (FRACYDRAFT_274358 and FRACYDRAFT_232706 and FRACYDRAFT_188091) or (FRACYDRAFT_242202 and FRACYDRAFT_141982) or (FRACYDRAFT_274358) or (FRACYDRAFT_232706) or (FRACYDRAFT_197230) or (FRACYDRAFT_188091) or (FRACYDRAFT_208887)

11. (3R)-3-hydroxyoctanoyl-[acyl-carrier protein] hydro-lyase (oct-2-enoyl-[acyl-carrier protein]-forming) (4.2.1.59-RXN)
   a (3R)-3-hydroxyoctanoyl-[acp] => a (2E)-oct-2-enoyl-[acp] + H2O  (cytosol)
   Genes: FRACYDRAFT_232938

12. trans oct-2-enoyl-[acyl-carrier protein] reductase (RXN-9526)
   a (2E)-oct-2-enoyl-[acp] + NADPH + H+ => an octanoyl-[acp] + NADP+  (cytosol)
   Genes: (FRACYDRAFT_173527) or (FRACYDRAFT_232542)

Genes: FRACYDRAFT_271240, FRACYDRAFT_228745, FRACYDRAFT_171253, FRACYDRAFT_260660, FRACYDRAFT_262994, FRACYDRAFT_291592, FRACYDRAFT_185617, FRACYDRAFT_232938, FRACYDRAFT_223820, FRACYDRAFT_208648, FRACYDRAFT_200536, FRACYDRAFT_209709, FRACYDRAFT_156363, FRACYDRAFT_243934, FRACYDRAFT_274358, FRACYDRAFT_232706, FRACYDRAFT_188091, FRACYDRAFT_242202, FRACYDRAFT_141982, FRACYDRAFT_197230, FRACYDRAFT_208887, FRACYDRAFT_173527, FRACYDRAFT_232542